Organism: Agromyces cerinus subsp. cerinus. Proteins placed by automatic annotation (unreviewed entries).

Sub-pathway: 4-amino-2-methyl-5-diphosphomethylpyrimidine from 5-amino-1-(5-phospho-D-ribosyl)imidazole
Step 2 of 3: hydroxymethylpyrimidine kinase (EC 2.7.1.49); phosphooxymethylpyrimidine kinase (EC 2.7.4.7). Genes: SAMN05443544_1635 (A0A1N6F0X9)
  4-amino-5-hydroxymethyl-2-methylpyrimidine + ATP = 4-amino-2-methyl-5-(phosphooxymethyl)pyrimidine + ADP + H(+) [RHEA:23096]
  4-amino-2-methyl-5-(phosphooxymethyl)pyrimidine + ATP = 4-amino-2-methyl-5-(diphosphooxymethyl)pyrimidine + ADP [RHEA:19893]

Sub-pathway: 4-methyl-5-(2-phosphoethyl)-thiazole from 5-(2-hydroxyethyl)-4-methylthiazole
Step 1 of 1: hydroxyethylthiazole kinase (EC 2.7.1.50). Genes: thiM (SAMN05443544_1637, A0A1N6F0U5)
  5-(2-hydroxyethyl)-4-methylthiazole + ATP = 4-methyl-5-(2-phosphooxyethyl)-thiazole + ADP + H(+) [RHEA:24212]

Sub-pathway: thiamine phosphate from 4-amino-2-methyl-5-diphosphomethylpyrimidine and 4-methyl-5-(2-phosphoethyl)-thiazole
Step 1 of 1: thiamine phosphate synthase (EC 2.5.1.3). Genes: thiE (SAMN05443544_1636, A0A1N6F0U0)
  4-methyl-5-(2-phosphooxyethyl)-thiazole + 4-amino-2-methyl-5-(diphosphooxymethyl)pyrimidine + H(+) = thiamine phosphate + diphosphate [RHEA:22328]
  2-(2-carboxy-4-methylthiazol-5-yl)ethyl phosphate + 4-amino-2-methyl-5-(diphosphooxymethyl)pyrimidine + 2 H(+) = thiamine phosphate + CO2 + diphosphate [RHEA:47848]
  2-[(2R,5Z)-2-carboxy-4-methylthiazol-5(2H)-ylidene]ethyl phosphate + 4-amino-2-methyl-5-(diphosphooxymethyl)pyrimidine + 2 H(+) = thiamine phosphate + CO2 + diphosphate [RHEA:47844]

Sub-pathway: thiamine diphosphate from thiamine phosphate
Step 1 of 1: thiamine-phosphate kinase (EC 2.7.4.16). Genes: thiL (SAMN05443544_0415, A0A1N6DLJ4)
  thiamine phosphate + ATP = thiamine diphosphate + ADP [RHEA:15913]

Pathway: thiamine diphosphate biosynthesis (cofactor biosynthesis) in Agromyces cerinus subsp. cerinus.
